Neuroactive ligand signaling - Teleopsis dalmanni (Malaysian stalk-eyed fly)
KEGG pathway tda04082
Organism: Teleopsis dalmanni (Malaysian stalk-eyed fly) (Eukaryotes > Animals > Insects > Diptera)
Derived from the reference map by orthology, which does not show that the pathway is active here.
Class: Environmental Information Processing > Signaling molecules and interaction

Interactions and regulation (reference wiring, genes placed by orthology)
* 119678691 [GNAQ] activates norpA/Plc21C.
* norpA/Plc21C is linked to Pkc53E group (Pkc53E, 119663811 [PRKCA], 119680941 [PRKCA], 119681281 [PRKCA], 119681782 [PRKCA]) via Diacylglycerol.
* L-Glutamate is linked to 119675340 [GRM3], Nmdar1/Nmdar2, 119668760 [GRIA3] and Eaat2 (relation type not given).
* 119675340 [GRM3] activates Gbeta5 group (Gbeta5, Galphai, Gbeta13F, Ggamma30A, 119669786 [GNB5], 119672785 [GNAI], 119663822 [GNAO], 119674969 [GNAO], 119685014 [GNAO]).
* Gbeta5 group inhibits rut group (rut, Adcy2, Ac3, Ac13E, 119663367 [ADCY8], 119679124 [ADCY8], 119667110 [ADCY9]).
* Calcium cation/Sodium cation is linked to Nmdar1/Nmdar2 (relation type not given).
* Sodium cation is linked to 119668760 [GRIA3] (relation type not given).
* Galphas activates rut group.
* rut group is linked to Pka-C1/119669164 [PKA]/119669166 [PKA] via 3',5'-Cyclic AMP.
* L-Adrenaline/L-Noradrenaline is linked to Vmat/prt/119685062 [SLC18A1_2] (relation type not given).
* L-Glutamate is linked to VGlut (relation type not given).
* Histamine is linked to Vmat/prt/119685062 [SLC18A1_2] (relation type not given).
* 4-Aminobutanoate is linked to GABA-B-R3 group (GABA-B-R3, GABA-B-R1, 119676283 [GABBR], 119682560 [GABBR]), Lcch3 group (Lcch3, 119671932 [GABRA], 119673436 [GABRA], 119683097 [GABRA], 119677370 [GABRB]) and Gat (relation type not given).
* GABA-B-R3 group activates Gbeta5 group.
* Glycine is linked to NAAT1 group (NAAT1, 119678458 [SLC6A5_9], 119681558 [SLC6A5_9], 119683749 [SLC6A5_9], 119685383 [SLC6A5_9], 119685580 [SLC6A5_9], 119685883 [SLC6A5_9], 119690225 [SLC6A5_9]) (relation type not given).
* 4-Aminobutanoate is linked to 119686013 [SLC32A]/119686215 [SLC32A] (relation type not given).
* Acetylcholine is linked to mAChR-A/119682077 [CHRM3]/119682498 [CHRM3] (relation type not given).
* mAChR-A/119682077 [CHRM3]/119682498 [CHRM3] activates 119678691 [GNAQ].
* Glycine is linked to 119686013 [SLC32A]/119686215 [SLC32A] (relation type not given).
* Adenosine is linked to AdoR (relation type not given).
* AdoR activates Gbeta5 group.
* 119677146 [ACHE] group (119677146 [ACHE], 119677390 [ACHE], 119678844 [ACHE], 119685960 [ACHE]) is linked to 119682396 [CHAT] via Choline.
* 119682396 [CHAT] is linked to VAChT/119681834 [SLC18A3] via Acetylcholine.
* ATP is linked to MFS18 (relation type not given).
* Dopamine is linked to 119676922 [DRD1]/119678760 [DRD1], Dop2R and DAT (relation type not given).
* 119676922 [DRD1]/119678760 [DRD1] activates 119678691 [GNAQ].
* Dop2R activates Gbeta5 group.
* Dopamine is linked to Vmat/prt/119685062 [SLC18A1_2] (relation type not given).
* Serotonin is linked to 5-HT2B/5-HT2A, 119684566 [HTR7]/119684703 [HTR7], 119680921 [HTR1] group (119680921 [HTR1], 119680972 [HTR1], 119681069 [HTR1], 5-HT1B, 5-HT1A) and 119684352 [SLC6A4] (relation type not given).
* 119680921 [HTR1] group activates Gbeta5 group.
* 119684566 [HTR7]/119684703 [HTR7] activates Galphas.
* 5-HT2B/5-HT2A activates 119678691 [GNAQ].
* TkR86C group (TkR86C, 119664635 [TACR3], 119675564 [TACR3], 119682395 [TACR3]) activates 119678691 [GNAQ].
* Serotonin is linked to Vmat/prt/119685062 [SLC18A1_2] (relation type not given).

Genes
* 119678691: G protein alpha q subunit isoform X1 [K04634]
* norpA (119669992): 1-phosphatidylinositol 4,5-bisphosphate phosphodiesterase isoform X1 [K05858; EC 3.1.4.11]
* Plc21C (119688125): 1-phosphatidylinositol 4,5-bisphosphate phosphodiesterase classes I and II isoform X1 [K05858; EC 3.1.4.11]
* 119663811: protein kinase C, eye isozyme-like [K02677; EC 2.7.11.13]
* 119680941: protein kinase C, eye isozyme-like [K02677; EC 2.7.11.13]
* Pkc53E (119681222): protein kinase C, brain isozyme [K02677; EC 2.7.11.13]
* 119681281: protein kinase C, brain isozyme [K02677; EC 2.7.11.13]
* 119681782: protein kinase C, eye isozyme-like [K02677; EC 2.7.11.13]
* Galphas (119677895): guanine nucleotide-binding protein G(s) subunit alpha [K04632]
* rut (119671131): Ca(2+)/calmodulin-responsive adenylate cyclase isoform X1 [K08041; EC 4.6.1.1]
* Adcy2 (119668078): adenylate cyclase type 2 isoform X1 [K08042; EC 4.6.1.1]
* Ac3 (119661887): adenylate cyclase type 3 [K08043; EC 4.6.1.1]
* 119663367: adenylyl cyclase 78C-like [K08048; EC 4.6.1.1]
* 119679124: LOW QUALITY PROTEIN: adenylyl cyclase 78C-like [K08048; EC 4.6.1.1]
* 119667110: adenylate cyclase type 9-like [K08049; EC 4.6.1.1]
* Ac13E (119671505): adenylate cyclase type 9 [K08049; EC 4.6.1.1]
* 119669164: cAMP-dependent protein kinase catalytic subunit alpha-like [K04345; EC 2.7.11.11]
* 119669166: cAMP-dependent protein kinase catalytic subunit alpha-like [K04345; EC 2.7.11.11]
* Pka-C1 (119689911): cAMP-dependent protein kinase catalytic subunit 1 [K04345; EC 2.7.11.11]
* 119675340: metabotropic glutamate receptor-like [K04606]
* Galphai (119668081): G protein alpha i subunit [K04630]
* 119672785: G protein alpha i subunit-like [K04630]
* 119663822: G protein alpha o subunit-like [K04534]
* 119674969: G protein alpha o subunit [K04534]
* 119685014: G protein alpha o subunit-like [K04534]
* Gbeta13F (119671049): guanine nucleotide-binding protein subunit beta-1 [K04536]
* Gbeta5 (119669784): guanine nucleotide-binding protein subunit beta-5 [K04539]
* 119669786: guanine nucleotide-binding protein subunit beta-5-like [K04539]
* Ggamma30A (119687641): guanine nucleotide-binding protein subunit gamma-e [K04547]
* Nmdar1 (119682514): glutamate [NMDA] receptor subunit 1 [K05208]
* Nmdar2 (119671700): glutamate receptor ionotropic, NMDA 2B [K05210]
* 119668760: glutamate receptor 1-like [K05199]
* Eaat2 (119689699): excitatory amino acid transporter isoform X1 [K05613]
* VGlut (119662161): vesicular glutamate transporter 1 [K12302]
* 119676283: gamma-aminobutyric acid type B receptor subunit 2-like [K04615]
* 119682560: gamma-aminobutyric acid type B receptor subunit 2-like [K04615]
* GABA-B-R3 (119688240): gamma-aminobutyric acid type B receptor subunit 2 [K04615]
* GABA-B-R1 (119690043): gamma-aminobutyric acid type B receptor subunit 1 [K04615]
* 119671932: gamma-aminobutyric acid receptor alpha-like [K05175]
* 119673436: gamma-aminobutyric acid receptor alpha-like [K05175]
* 119683097: gamma-aminobutyric acid receptor alpha-like [K05175]
* Lcch3 (119671931): gamma-aminobutyric acid receptor subunit beta-like [K05181]
* 119677370: gamma-aminobutyric acid receptor subunit beta-like [K05181]
* Gat (119682463): sodium- and chloride-dependent GABA transporter 1 [K05034]
* 119686013: vesicular inhibitory amino acid transporter-like isoform X1 [K15015]
* 119686215: vesicular inhibitory amino acid transporter-like isoform X1 [K15015]
* 119678458: sodium-dependent nutrient amino acid transporter 1-like isoform X1 [K05038]
* 119681558: sodium-dependent nutrient amino acid transporter 1 [K05038]
* 119683749: sodium-dependent nutrient amino acid transporter 1-like isoform X1 [K05038]
* NAAT1 (119684712): sodium-dependent nutrient amino acid transporter 1 [K05038]
* 119685383: sodium- and chloride-dependent glycine transporter 2-like [K05038]
* 119685580: sodium-dependent nutrient amino acid transporter 1-like [K05038]
* 119685883: sodium-dependent nutrient amino acid transporter 1-like [K05038]
* 119690225: sodium- and chloride-dependent glycine transporter 1 [K05038]
* 119682077: probable muscarinic acetylcholine receptor gar-1 [K04131]
* 119682498: probable muscarinic acetylcholine receptor gar-1 [K04131]
* mAChR-A (119682989): muscarinic acetylcholine receptor DM1 isoform X1 [K04131]
* 119677146: acetylcholinesterase-like [K01049; EC 3.1.1.7]
* 119677390: venom carboxylesterase-6-like [K01049; EC 3.1.1.7]
* 119678844: venom carboxylesterase-6-like [K01049; EC 3.1.1.7]
* 119685960: acetylcholinesterase isoform X1 [K01049; EC 3.1.1.7]
* ChT (119686061): high-affinity choline transporter 1 [K14387]
* 119682396: choline O-acetyltransferase-like [K00623; EC 2.3.1.6]
* 119681834: vesicular acetylcholine transporter [K14636]
* VAChT (119682981): vesicular acetylcholine transporter [K14636]
* 119676922: dopamine receptor 1-like [K04144]
* 119678760: dopamine receptor 1 [K04144]
* Dop2R (119673188): dopamine D2-like receptor isoform X1 [K04145]
* DAT (119683531): sodium-dependent dopamine transporter [K05036]
* Vmat (119680609): synaptic vesicular amine transporter isoform X1 [K08155]
* prt (119684763): synaptic vesicular amine transporter [K08155]
* 119685062: synaptic vesicular amine transporter-like [K08155]
* 5-HT2B (119678737): uncharacterized protein LOC119678737 [K04157]
* 5-HT2A (119679808): dopamine D2-like receptor [K04157]
* 119684566: 5-hydroxytryptamine receptor 1-like [K04163]
* 119684703: 5-hydroxytryptamine receptor 1-like [K04163]
* 119680921: glucose-dependent insulinotropic receptor-like [K04153]
* 119680972: glucose-dependent insulinotropic receptor-like [K04153]
* 119681069: glucose-dependent insulinotropic receptor-like [K04153]
* 5-HT1B (119685250): 5-hydroxytryptamine receptor 2B isoform X1 [K04153]
* 5-HT1A (119686446): 5-hydroxytryptamine receptor 2A [K04153]
* 119684352: sodium-dependent serotonin transporter [K05037]
* AdoR (119671689): G-protein coupled receptor moody [K04266]
* MFS18 (119687184): solute carrier family 17 member 9 [K12303]
* 119664635: tachykinin-like peptides receptor 99D [K04224]
* 119675564: tachykinin-like peptides receptor 99D [K04224]
* TkR86C (119681597): tachykinin-like peptides receptor 86C [K04224]
* 119682395: tachykinin-like peptides receptor 99D isoform X1 [K04224]
